nitrate reduction II (assimilatory)

Organism: Amaranthus hypochondriacus
Source: AhypochondriacusCyc enzyme list, placed on PMN pathways by enzyme name (computationally predicted pathway/genome database)

Reaction steps:
1. H+ + nitrate + NADH => nitrite + H2O + NAD+ (EC 1.7.1.1; NITRATE-REDUCTASE-NADH-RXN)
   enzyme: nitrate reductase, encoded by AH023602, AH009009
2. nitrite + 6 reduced ferredoxin [iron-sulfur] cluster + 8 H+ => ammonium + 2 H2O + 6 oxidized ferredoxin [iron-sulfur] cluster (EC 1.7.7.1; FERREDOXIN--NITRITE-REDUCTASE-RXN)
   enzyme: ferredoxin--nitrite reductase, encoded by AH010033, AH008071
3. ammonium + L-glutamate + ATP => H+ + L-glutamine + ADP + phosphate (EC 6.3.1.2; GLUTAMINESYN-RXN)
   enzyme: glutamine synthetase, encoded by AH001035, AH021883, AH015859, AH019563, AH019829, AH019564

Genes (10): AH023602, AH009009, AH010033, AH008071, AH001035, AH021883, AH015859, AH019563, AH019829, AH019564

Identifier: PWY-381
Synonyms: nitrate assimilation
Pathway class: Nitrate Reduction
Evidence in the reference record: computational

Summary (from the reference record of this pathway):
In plants, nitrate is an important source of nitrogen. Nitrate assimilation begins with the uptake of nitrate from the soil by the root. Root epidermal and cortical cells are the first to actively transport nitrate into their cytosols. Nitrate then crosses the endodermis of the root and is released into the xylem. After long distance transport up the xylem, nitrate is again actively transported into the cells of the leaf. Once in the cell, nitrate can be stored in the vacuole (due to toxicity) or reduced to nitrite by the enzyme nitrate reductase (NR). Nitrite is transported into the chloroplast, where it is reduced to ammonia by nitrite reductase (NiR). The final step of the pathway is the incorporation of ammonia into glutamine by glutamine synthetase.
